Gluconeogenesis in Amedibacillus dolichus

Class: Carbohydrate biosynthesis. Proteins placed by automatic annotation (unreviewed entries).

Member: triose-phosphate isomerase (EC 5.3.1.1). Genes: tpiA (DWZ83_02995, A0A415PN89)
  D-glyceraldehyde 3-phosphate = dihydroxyacetone phosphate [RHEA:18585]
